Threonine biosynthesis in Rhodoferax ferrireducens T118 DSM 15236

Genome GCF_000013605.1 (Betaproteobacteria); 2 of 3 orthologous groups present.

- SrkA, Homoserine kinase (COG2334; EC 2.7.1.39): RFER_RS02860 (WP_011462900.1, 351 aa), RFER_RS06645 (WP_011463625.1, 331 aa)
  L-homoserine + ATP = O-phospho-L-homoserine + ADP + H(+)
- ThrC, Threonine synthase (COG0498; EC 4.2.3.1): RFER_RS09670 (WP_011464207.1, 475 aa)
  O-phospho-L-homoserine + H2O = L-threonine + phosphate
Not found in this genome: ThrB (COG0083)
